A KEGG organism pathway
Organism: Populus trichocarpa (black cottonwood) (Eukaryotes > Plants > Eudicots > Willow family)
Derived from the reference map by orthology, which does not show that the pathway is active here.

[Reaction sequence 1]
Step 1: Sulfate <=> Adenylyl sulfate. ATP + Sulfate <=> Diphosphate + Adenylyl sulfate (R00529, EC 2.7.7.4). Catalysed by 3'-phosphoadenosine 5'-phosphosulfate synthase: 7473435, 7474170, 7490658, 7493954.
Step 2: Adenylyl sulfate => Sulfite. AMP + Sulfite + Glutathione disulfide <=> Adenylyl sulfate + 2 Glutathione (R05717, EC 1.8.4.9). Catalysed by adenylyl-sulfate reductase (glutathione): 18097384, 7462058.
Step 3: Sulfite <=> Hydrogen sulfide. Hydrogen sulfide + 6 Oxidized ferredoxin + 3 H2O <=> Sulfite + 6 Reduced ferredoxin + 6 H+ (R00859, EC 1.8.7.1). Catalysed by sulfite reductase (ferredoxin): 7467371, 7485748.

[Reaction sequence 2]
Step 1: L-Serine => O-Acetyl-L-serine. L-Serine + Acetyl-CoA <=> O-Acetyl-L-serine + CoA (R00586, EC 2.3.1.30). Catalysed by serine O-acetyltransferase: 18104424, 18105896, 7480451, 7485103.
Step 2: O-Acetyl-L-serine + Hydrogen sulfide => L-Cysteine. O-Acetyl-L-serine + Hydrogen sulfide <=> L-Cysteine + Acetate (R00897, EC 2.5.1.47). Catalysed by cysteine synthase: 18098918, 18098921, 18098922, 18098924, 18098926, 18104598, 18110974, 18110977, 7473407, 7485110; L-3-cyanoalanine synthase/ cysteine synthase: 7457347, 7494093.

[Further reactions]
- Adenylyl sulfate => 3'-Phosphoadenylyl sulfate. ATP + Adenylyl sulfate <=> ADP + 3'-Phosphoadenylyl sulfate (R00509, EC 2.7.1.25). Catalysed by adenylylsulfate kinase: 7465080, 7469638, 7474815; 3'-phosphoadenosine 5'-phosphosulfate synthase: 7473435, 7474170, 7490658, 7493954.
- Sulfate <=> Adenylyl sulfate. ADP + Sulfate <=> Orthophosphate + Adenylyl sulfate (R00530, EC 2.7.7.5). Catalysed by sulfate adenylyltransferase (ADP) / adenylylsulfatase: 7471623.
- Adenylyl sulfate => Sulfate. Adenylyl sulfate + H2O <=> AMP + Sulfate (R00531, EC 3.6.2.1). Catalysed by sulfate adenylyltransferase (ADP) / adenylylsulfatase: 7471623.
- 3'-Phosphoadenylyl sulfate => Adenylyl sulfate. 3'-Phosphoadenylyl sulfate + H2O <=> Adenylyl sulfate + Orthophosphate (R00508, EC 3.1.3.7). Catalysed by 3'(2'), 5'-bisphosphate nucleotidase: 112329129, 7490778, 7490799, 7495258; 3'(2'), 5'-bisphosphate nucleotidase / inositol polyphosphate 1-phosphatase: 7479141, 7486102.
- Sulfite => Sulfate. Sulfite + Oxygen + H2O <=> Sulfate + Hydrogen peroxide (R00533, EC 1.8.3.1). Catalysed by sulfite oxidase: 7495781.
- S-Sulfanylglutathione => Sulfite. S-Sulfanylglutathione + Oxygen + H2O <=> Glutathione + Sulfite (R08678, EC 1.13.11.18). Catalysed by sulfur dioxygenase: 7459127, 7464654.
- Methanethiol => Hydrogen sulfide. Methanethiol + Oxygen + H2O <=> Hydrogen sulfide + Formaldehyde + Hydrogen peroxide (R01851, EC 1.8.3.4). Catalysed by methanethiol oxidase: 18107105, 7495831.
- Thiosulfate => Sulfite. Thiosulfate + Cyanide ion <=> Sulfite + Thiocyanate (R01931, EC 2.8.1.1). Catalysed by thiosulfate/3-mercaptopyruvate sulfurtransferase: 7456324.

The pathway described above: Sulfur metabolism - Populus trichocarpa (black cottonwood)
KEGG pathway pop00920
Class: Metabolism > Energy metabolism

[Modules complete in this genome]
- Cysteine biosynthesis, serine => cysteine (M00021)
- Assimilatory sulfate reduction, plants, sulfate => H2S (M00987)
